EMBL GEMs Domibacillus aminovorans DSM 4337: genome-scale metabolic model of Domibacillus aminovorans DSM 4337
Built automatically with CarveMe from the RefSeq genome (Machado et al. 2018, PMID 30192979).

The model has 1407 reactions, 1018 metabolites and 794 genes. Metabolites by compartment: cytosol 723, extracellular space 167, periplasm 128.
The model file names no subsystems; reactions are grouped by the subsystem or pathway that their identifiers have in BiGG, VMH, KEGG or MetaCyc, so a group may be only a fragment of its pathway.

Subsystems (reactions, genes):
- Exchange and demand reactions: 166, 0
- Cell Envelope Biosynthesis: 91, 31
- Cofactor and Prosthetic Group Biosynthesis: 90, 91
- Alternate Carbon Metabolism: 88, 68
- Transport: 88, 86
- Transport, Inner Membrane: 83, 39
- Nucleotide Salvage Pathway: 81, 50
- Transport, Outer Membrane Porin: 67, 3
- Glycerophospholipid metabolism: 50, 10
- Membrane Lipid Metabolism: 43, 20
- Transport, extracellular: 34, 28
- Inorganic Ion Transport and Metabolism: 31, 14
- Arginine and proline metabolism: 26, 28
- Amino acids and related molecules: 25, 22
- Methionine Metabolism: 25, 17
- Purine and Pyrimidine Biosynthesis: 21, 22
- Glycolysis / Gluconeogenesis: 21, 33
- Tyrosine, Tryptophan, and Phenylalanine Metabolism: 19, 21
- Valine, leucine, and isoleucine metabolism: 17, 15
- Transport, Outer Membrane: 16, 2
- Reactions with no subsystem: 16, 15
- Threonine and Lysine Metabolism: 14, 19
- Cysteine Metabolism: 13, 18
- Folate Metabolism: 12, 11
- Citric Acid Cycle: 11, 16
- Pentose phosphate pathway: 11, 17
- Pyruvate metabolism: 10, 12
- Carbohydrates and related molecules: 10, 10
- Glycine and Serine Metabolism: 10, 12
- Phosphate and sulfur: 8, 3
- Oxidative Phosphorylation: 8, 13
- Alanine and Aspartate Metabolism: 7, 16
- Histidine metabolism: 7, 7
- Valine, leucine and isoleucine degradation: 7, 9
- Nucleotides and nucleic acids: 7, 5
- Lipids: 6, 7
- 4 hydroxyphenylacetate catabolism: 5, 3
- Amino Acid Metabolism: 5, 6
- Glutamate metabolism: 5, 6
- Anaplerotic Reactions: 5, 6
- Nitrogen metabolism: 5, 1
- Aromatic Compounds Degradation, Toluene Pathway: 4, 2
- Murein Recycling: 4, 4
- TCA cycle: 4, 5
- Methylglyoxal Metabolism: 4, 9
- Fatty Acid Metabolism: 4, 1
- Tyrosine metabolism: 3, 1
- Fatty Acid Degradation: 3, 7
- Nucleotide Metabolism: 3, 3
- Glycerolipid metabolism: 3, 5
- Sulfur metabolism: 3, 3
- Glycine, serine and threonine metabolism: 3, 4
- Pyrimidine catabolism: 3, 1
- Fatty acid activation: 3, 2
- Fructose and mannose metabolism: 3, 5
- Membrane bioenergetics: 3, 3
- Galactose metabolism: 3, 1
- Putative Transporters: 3, 2
- Glyoxylate and dicarboxylate metabolism: 3, 5
- Glyoxylate Metabolism: 3, 2
- Murein Biosynthesis: 3, 4
- PHAs Metabolism: 2, 1
- Vitamins and Cofactor Biosynthesis: 2, 2
- Propanoate metabolism: 2, 4
- Coenzymes and prosthetic groups: 2, 2
- Purine metabolism: 2, 2
- Starch and sucrose metabolism: 2, 3
- Butanoate metabolism: 2, 3
- Aromatic Compounds Degradation, B Ketoadipate pathway: 2, 2
- Aromatic Compound degradation: 2, 1
- Other Amino Acid Metabolism: 2, 3
- Pyrimidine metabolism: 2, 2
- Secondary transporters: 2, 2
- Folate biosynthesis: 2, 2
- Riboflavin metabolism: 2, 1
- Glucan Metabolism: 2, 2
- Central Metabolism: 2, 3
- NAD Metabolism: 2, 3
- Biomass and maintenance functions: 2, 3
- Phenylalanine metabolism: 2, 1
- Respiration: 2, 2
- Glycine, serine, alanine, and threonine metabolism: 2, 1
- Xylan Metabolism: 2, 2
- Ubiquinone and other terpenoid-quinone biosynthesis: 1, 1
- Benzoate degradation: 1, 1
- Urea cycle and metabolism of amino groups: 1, 1
- Vitamins & Cofactor Biosynthesis: 1, 2
- Alternate Carbon, Butanediol Metabolism: 1, 3
- Purine metabolism (De novo): 1, 2
- Stickland Reaction: 1, 1
- Redox Metabolism: 1, 2
- Methane metabolism: 1, 2
- Respiratory chain: 1, 0
- Glycolysis: 1, 0
- One carbon pool by folate: 1, 3
- Terpenoid backbone biosynthesis: 1, 1
- Energy Metabolism: 1, 0
- Channel-type facilitator: 1, 6
- Laminarine Metabolism: 1, 2
- Inositol phosphate metabolism: 1, 0
- 1 2 Propanediol Catabolism: 1, 0
- Nicotinate and nicotinamide metabolism: 1, 1
- Aromatic Acid Breakdown: 1, 1
- Starch metabolism: 1, 1
- Pyridoxine Metabolism: 1, 0
- Alternate Carbon source: 1, 1
- Pentose and glucuronate interconversions: 1, 1
- Nucleotides: 1, 1
- Alanine, aspartate and glutamate metabolism: 1, 0
- Oxidoreduction of electron transfer metabolites: 1, 1
- SUCC transport: 1, 1
- FUM transport: 1, 0
- Cofactor and Prosthetic Group Metabolism: 1, 3
- Thiamine metabolism: 1, 2
- Tryptophan metabolism: 1, 3
- Aminosugar metabolism: 1, 1
- UREA CYCLE: 1, 15

Biomass reaction Biomass reaction: 0.000215957 10-Formyltetrahydrofolate + 0.497466 L-Alanine + 0.000215957 S-Adenosyl-L-methionine + 0.286451 L-Arginine + 0.233442 L-Asparagine + 0.233442 L-Aspartate + 52.4155 ATP + 0.00504062 Calcium + 0.00504062 Chloride + 0.000557809 Coenzyme A + 9.68419e-05 Co2+ + 0.129292 CTP + 0.000686609 Cu2+ + 0.0886878 L-Cysteine + 0.0253397 DATP + 0.0261638 DCTP + 0.0261638 DGTP + 0.0253397 DTTP + 0.000215957 Flavin adenine dinucleotide oxidized + 0.00650293 Fe2+ + 0.00756142 Fe3+ + 0.254849 L-Glutamine + 0.254849 L-Glutamate + 0.59329 Glycine + 0.208303 GTP + 47.0666 H2O + 0.0917461 L-Histidine + 0.281354 L-Isoleucine + 0.189029 Potassium + 0.436303 L-Leucine + 0.332324 L-Lysine + 0.148832 L-Methionine + 0.00840103 Magnesium + 0.000215957 5,10-Methylenetetrahydrofolate + 0.000669178 Mn2+ + 9.68419e-05 Menaquinol 8 + 0.00177318 Nicotinamide adenine dinucleotide + 0.000432883 Nicotinamide adenine dinucleotide phosphate + 0.179414 L-Phenylalanine + 0.214074 L-Proline + 0.000215957 Pyridoxal 5'-phosphate + 0.000215957 Riboflavin + 0.208977 L-Serine + 0.004201 Sulfate + 0.000215957 5,6,7,8-Tetrahydrofolate + 0.000215957 Thiamine diphosphate + 0.245675 L-Threonine + 0.0550478 L-Tryptophan + 0.133541 L-Tyrosine + 0.0968419 Undecaprenyl-diphospho-N-acetylmuramoyl-(N-acetylglucosamine)-L-ala-D-glu-meso-2,6-diaminopimeloyl-D-ala-D-ala + 0.139553 UTP + 0.409798 L-Valine + 0.000330231 Zinc => 52.2462 ADP + 52.2462 H+ + 52.242 Phosphate + 0.749462 Diphosphate